371142.5 (emmamglass/ProbioticsAndWomensHealth): Purine metabolism
Organism: Sphingobacterium daejeonense
76 reactions and 98 genes.
The model file names no subsystems; reactions are grouped by the subsystem or pathway that their identifiers have in BiGG, VMH, KEGG or MetaCyc, so a group may be only a fragment of its pathway.
Gene identifiers with a prefix, such as msl:Msil_1887, appear to be sequence matches in KEGG and can belong to other species.

1. Adenylate Cyclase, Nucleus (rxn35429_c), EC 4.6.1.1
   ATP -> PPi + cAMP + H+  (cytosol)
   Genes: msl:Msil_1887 or oxy:HCG48_15465 or arp:NIES39_E02730 or mic:Mic7113_6168 or rhl:LPU83_pLPU83d0820 or sulr:B649_05835 or lvn:BWR22_08240 or mtt:Ftrac_1305 or alti:ALE3EI_2218 or aalg:AREALGSMS7_02191 or bof:FQV39_14950 or len:LEP3755_10520 or fpf:DCC35_19885 or rhoz:GXP67_13680 or seon:BWZ22_11605 or oac:Oscil6304_5106 or rga:RGR602_CH00817 or lfs:HFV01_24045 or eah:FA04_13020 or dfe:Dfer_0962 or ter:Tery_3412 or lic:LIC_13072 or hlm:DV707_14965 or sper:EW093_04335 or same:SAMCFNEI73_pA0217 or rsi:Runsl_2787 or lwa:SAMEA4504053_2410

2. Adenosine 3',5'-Phosphate 5'-Nucleotidohydrolase, Nucleus (rxn35432_c), EC 3.1.4.17, 3.1.4.53
   H2O + cAMP -> AMP + H+  (cytosol)
   Genes: lgu:LG3211_1955 or tah:SU86_008830 or mxa:MXAN_5131 or ccoh:SAMEA4530647_0482

3. Guanylate Cyclase, Nucleus (rxn35443_c), EC 4.6.1.1, 4.6.1.2
   GTP -> cGMP + PPi + H+  (cytosol)
   Genes: msl:Msil_1887 or oxy:HCG48_15465 or arp:NIES39_E02730 or mic:Mic7113_6168 or rhl:LPU83_pLPU83d0820 or sulr:B649_05835 or lvn:BWR22_08240 or mtt:Ftrac_1305 or alti:ALE3EI_2218 or aalg:AREALGSMS7_02191 or bof:FQV39_14950 or len:LEP3755_10520 or fpf:DCC35_19885 or rhoz:GXP67_13680 or seon:BWZ22_11605 or oac:Oscil6304_5106 or rga:RGR602_CH00817 or lfs:HFV01_24045 or eah:FA04_13020 or dfe:Dfer_0962 or ter:Tery_3412 or lic:LIC_13072 or hlm:DV707_14965 or sper:EW093_04335 or same:SAMCFNEI73_pA0217 or rsi:Runsl_2787 or lwa:SAMEA4504053_2410

4. 3.6.4.9-RXN (rxn38233_c), EC 3.6.1.15, 3.6.1.3, 3.6.1.5
   H2O + ATP -> ADP + Phosphate + H+  (cytosol)
   Genes: saf:SULAZ_1426 or cthd:CDO33_11130 or pspo:PSPO_b1783 or cfm:BJL90_02685 or efal:FH779_05655 or cohn:KCTCHS21_32780 or cbae:COR50_00485 or mmet:MCMEM_1767 or coh:EAV92_14570 or smiz:4412673_02834 or smiz:4412673_01105 or bon:A361_18275

5. Adp-Ribose Pyrophosphatase (rxn28560_c), EC 3.6.1.-, 3.6.1.13, 3.6.1.21
   ADPribose + H2O -> ribose-5-phosphate + AMP + 2 H+  (cytosol)
   Genes: ret:RHE_CH01485

6. 5-carboxyamino-1-(5-phospho-D-ribosyl)imidazole carboxymutase (rxn05115_c), EC 5.4.99.18
   5'-Phosphoribosyl-4-carboxy-5-aminoimidazole -> 5-phosphoribosyl-5-carboxyaminoimidazole + H+  (cytosol)
   Genes: sdj:NCTC13534_00772

7. 5'-Nucleotidase (rxn31973_c), EC 3.1.3.5
   H2O + AMP -> Adenosine + Phosphate  (cytosol)
   Genes: sdj:NCTC13534_00015 or ori:Q785_02475 or sphz:E3D81_09740 or smiz:4412673_02793 or cpip:CJF12_05395

8. Purine Nucleoside Phosphorylase (rxn30188_c), EC 2.4.2.1
   Phosphate + Adenosine <-> Adenine + Ribose 1-phosphate  (cytosol)
   Genes: sdj:NCTC13534_00372

9. Deoxyadenosine:orthophosphate ribosyltransferase (rxn01859_c), EC 2.4.2.1
   Adenine + deoxyribose-1-phosphate -> Phosphate + Deoxyadenosine  (cytosol)
   Genes: sdj:NCTC13534_00372

10. ATP:deoxyadenosine 5'-phosphotransferase (rxn01508_c), EC 2.7.1.76
   ATP + Deoxyadenosine <-> ADP + H+ + dAMP  (cytosol)
   Genes: sdj:NCTC13534_02906

11. 2'-Deoxyadenosine 5'-monophosphate phosphohydrolase (rxn33474_c), EC 3.1.3.5
   dAMP + H2O -> Deoxyadenosine + Phosphate  (cytosol)
   Genes: sdj:NCTC13534_00015 or ori:Q785_02475 or sphz:E3D81_09740 or smiz:4412673_02793 or cpip:CJF12_05395

12. Atp:Damp Phosphotransferase (rxn32473_c), EC 2.7.4.11, 2.7.4.3
   ATP + H+ + dAMP <-> ADP + dADP  (cytosol)
   Genes: smiz:4412673_01309

13. Dadp Phosphotransferase (rxn31847_c), EC 2.7.4.6
   ATP + dADP <-> ADP + dATP  (cytosol)
   Genes: sdj:NCTC13534_05210

14. dATP:pyruvate 2-O-phosphotransferase (rxn35439_c), EC 2.7.1.40
   Phosphoenolpyruvate + H+ + dADP <-> Pyruvate + dATP  (cytosol)
   Genes: sdj:NCTC13534_04816

15. GTP:pyruvate 2-O-phosphotransferase (rxn35442_c), EC 2.7.1.40
   GDP + Phosphoenolpyruvate + H+ <-> Pyruvate + GTP  (cytosol)
   Genes: sdj:NCTC13534_04816

16. dATP:pyruvate O2-phosphotransferase (rxn35430_c), EC 2.7.1.40
   Phosphoenolpyruvate + H+ + dGDP <-> Pyruvate + dGTP  (cytosol)
   Genes: sdj:NCTC13534_04816

17. 2'-Deoxyguanosine 5'-triphosphate diphosphohydrolase (rxn32974_c), EC 3.6.1.-, 3.6.1.19
   H2O + dGTP -> PPi + 2 H+ + dGMP  (cytosol)
   Genes: smiz:4412673_00595 or sdj:NCTC13534_03151

18. 2'-Deoxyguanosine 5'-monophosphate phosphohydrolase (rxn32378_c), EC 3.1.3.5
   dGMP + H2O -> Deoxyguanosine + Phosphate  (cytosol)
   Genes: sdj:NCTC13534_00015 or ori:Q785_02475 or sphz:E3D81_09740 or smiz:4412673_02793 or cpip:CJF12_05395

19. dGTP triphosphohydrolase (rxn01352_c), EC 3.1.5.1
   H2O + dGTP <-> Deoxyguanosine + H+ + Triphosphate  (cytosol)
   Genes: smiz:4412673_00627

20. Dgmp Phosphotransferase (rxn32939_c), EC 2.7.4.12, 2.7.4.8
   ATP + H+ + dGMP <-> ADP + dGDP  (cytosol)
   Genes: sdj:NCTC13534_00012

21. Dgdp Phosphotransferase (rxn33383_c), EC 2.7.4.6
   ATP + dGDP <-> ADP + dGTP  (cytosol)
   Genes: sdj:NCTC13534_05210

22. Amp Phosphoribohydrolase (rxn15018_c), EC 3.2.2.4
   H2O + AMP <-> alpha-D-Ribose 5-phosphate + Adenine  (cytosol)
   Genes: com:CMT41_12040 or smiz:4412673_01066 or sera:Ser39006_019540

23. Adenine aminohydrolase (rxn00926_c), EC 3.5.4.2
   H2O + H+ + Adenine <-> NH3 + HYXN  (cytosol)
   Genes: acin:CBP34_04590

24. Inosine:Phosphate Alpha-D-Ribosyltransferase (rxn01358_c), EC 2.4.2.1, 2.4.2.15
   HYXN + Ribose 1-phosphate -> Phosphate + Inosine  (cytosol)
   Genes: sdj:NCTC13534_00372

25. 5'-AMP nucleotidase (rxn30907_c), EC 3.1.3.5, 3.1.3.99
   H2O + IMP <-> Inosine + Phosphate  (cytosol)
   Genes: sdj:NCTC13534_00015 or ori:Q785_02475 or sphz:E3D81_09740 or smiz:4412673_02793 or cpip:CJF12_05395

26. Inosinase (rxn37600_c), EC 3.2.2.1, 3.2.2.2
   H2O + Inosine <-> HYXN + beta-D-Ribofuranose  (cytosol)
   Genes: smiz:4412673_02329 or pet:PEIBARAKI_5178

27. Deoxyinosine:orthophosphate ribosyltransferase (rxn01985_c), EC 2.4.2.1, 2.4.2.4
   HYXN + deoxyribose-1-phosphate -> Deoxyinosine + Phosphate  (cytosol)
   Genes: sdj:NCTC13534_00372

28. Hypoxanthine Phosphoribosyltransferase (rxn32969_c), EC 2.4.2.8
   PRPP + HYXN -> PPi + H+ + IMP  (cytosol)
   Genes: smiz:4412673_03503

29. IMP dehydrogenase (rxn27944_c), EC 1.1.1.205
   IMP + H2O + NAD <-> NADH + H+ + XMP  (cytosol)
   Genes: sdj:NCTC13534_02070 or mja:MJ_1616 or mig:Metig_1011 or dsa:Desal_1551

30. Gmp Synthetase (rxn27919_c), EC 6.3.4.1, 6.3.5.2
   XMP + ATP + NH3 -> AMP + GMP + PPi + 3 H+  (cytosol)
   Genes: chv:CHELV3228_0390 or sdj:NCTC13534_03814

31. 5'-AMP nucleotidase (rxn30908_c), EC 3.1.3.5
   H2O + GMP <-> Guanosine + Phosphate  (cytosol)
   Genes: sdj:NCTC13534_00015 or ori:Q785_02475 or sphz:E3D81_09740 or smiz:4412673_02793 or cpip:CJF12_05395

32. Guanosine ribohydrolase (rxn15229_c), EC 3.2.2.1
   H2O + Guanosine <-> Guanine + beta-D-Ribofuranose  (cytosol)
   Genes: smiz:4412673_02329 or pet:PEIBARAKI_5178

33. Guanine Deaminase (rxn33256_c), EC 3.5.4.3
   Guanine + H2O + H+ -> XAN + NH3  (cytosol)
   Genes: sdj:NCTC13534_04975

34. Xanthosine:Orthophosphate Ribosyltransferase (rxn33382_c), EC 2.4.2.-, 2.4.2.1
   XAN + Ribose 1-phosphate -> Phosphate + Xanthosine  (cytosol)
   Genes: sdj:NCTC13534_00372

35. RXN0-363 (rxn32246_c), EC 3.2.2.1, 3.2.2.8
   H2O + Xanthosine <-> D-Ribose + XAN  (cytosol)
   Genes: smiz:4412673_02329 or pet:PEIBARAKI_5178

36. Xmp:Pyrophosphate Phosphoribosyltransferase (rxn33365_c), EC 2.4.2.22, 2.4.2.8
   PRPP + XAN -> PPi + H+ + XMP  (cytosol)
   Genes: smiz:4412673_03503

37. GMP synthase (rxn38134_c), EC 6.3.5.2
   H2O + ATP + L-Glutamine + XMP -> PPi + AMP + L-Glutamate + 3 H+ + GMP  (cytosol)
   Genes: chv:CHELV3228_0390 or sdj:NCTC13534_03814

38. Guanylate Kinase (rxn32176_c), EC 2.7.4.8
   ATP + H+ + GMP <-> ADP + GDP  (cytosol)
   Genes: sdj:NCTC13534_00012

39. Xanthosine 5'-Phosphate Phosphohydrolase (rxn33762_c), EC 3.1.3.5
   H2O + XMP -> Xanthosine + Phosphate  (cytosol)
   Genes: sdj:NCTC13534_00015 or ori:Q785_02475 or sphz:E3D81_09740 or smiz:4412673_02793 or cpip:CJF12_05395

40. Deoxyguanosine:orthophosphate ribosyltransferase (rxn01446_c), EC 2.4.2.1, 2.4.2.4
   deoxyribose-1-phosphate + Guanine -> Phosphate + Deoxyguanosine  (cytosol)
   Genes: sdj:NCTC13534_00372

41. Purine Nucleoside Phosphorylase (rxn30189_c), EC 2.4.2.1, 2.4.2.15
   Guanine + Ribose 1-phosphate -> Phosphate + Guanosine  (cytosol)
   Genes: sdj:NCTC13534_00372

42. Diphosphate 5-Phospho-Alpha-D-Ribosyltransferase (rxn32386_c), EC 2.4.2.22, 2.4.2.7, 2.4.2.8
   PRPP + Guanine -> PPi + H+ + GMP  (cytosol)
   Genes: sdj:NCTC13534_02485 or smiz:4412673_03503

43. N-Ribosyladenine Ribohydrolase (rxn37586_c), EC 3.2.2.1, 3.2.2.7
   H2O + Adenosine <-> Adenine + beta-D-Ribofuranose  (cytosol)
   Genes: smiz:4412673_02329 or pet:PEIBARAKI_5178

44. ADENPRIBOSYLTRAN-RXN (rxn38024_c), EC 2.4.2.7, 2.4.2.8
   PRPP + Adenine -> PPi + AMP + H+  (cytosol)
   Genes: sdj:NCTC13534_02485 or smiz:4412673_03503

45. ADENYLOSUCCINATE-SYNTHASE-RXN (rxn27686_c), EC 6.3.4.4
   GTP + L-Aspartate + IMP -> Adenylosuccinate + Phosphate + GDP + 2 H+  (cytosol)
   Genes: sdj:NCTC13534_02979

46. 6-N-(1,2-dicarboxyethyl)AMP AMP-lyase (rxn27708_c), EC 4.3.2.2
   Adenylosuccinate <-> AMP + Fumarate  (cytosol)
   Genes: smiz:4412673_00902

47. 6-N-(1,2-Dicarboxyethyl)Amp Amp-Lyase (rxn35698_c), EC 4.3.2.2
   SAICAR <-> Fumarate + AICAR  (cytosol)
   Genes: smiz:4412673_00902

48. 10-Formyltetrahydrofolate:5'-phosphoribosyl-5-amino-4- (rxn27692_c), EC 2.1.2.3
   10-Formyltetrahydrofolate + AICAR <-> FAICAR + Tetrahydrofolate  (cytosol)
   Genes: smiz:4412673_01044

49. Phosphoribosylglycinamide Formyltransferase (rxn32750_c), EC 2.1.2.2
   10-Formyltetrahydrofolate + GAR <-> H+ + Tetrahydrofolate + N-Formyl-GAR  (cytosol)
   Genes: sdj:NCTC13534_03700

50. Phosphoribosylformylglycinamidine Synthase (rxn32174_c), EC 6.3.5.3
   H2O + ATP + L-Glutamine + N-Formyl-GAR -> 5'-Phosphoribosylformylglycinamidine + ADP + Phosphate + L-Glutamate + H+  (cytosol)
   Genes: smiz:4412673_02894

51. Phosphoribosylformylglycinamidine Cyclo-Ligase (rxn32851_c), EC 6.3.3.1
   ATP + 5'-Phosphoribosylformylglycinamidine <-> ADP + Phosphate + H+ + AIR  (cytosol)
   Genes: smiz:4412673_01042

52. 5-Amino-1-(5-Phospho-D-Ribosyl)Imidazole:Carbon-Dioxide Ligase (Adp-Forming) (rxn05114_c), EC 6.3.4.18
   AIR + ATP + H2CO3 -> 5-phosphoribosyl-5-carboxyaminoimidazole + ADP + Phosphate + 2 H+  (cytosol)
   Genes: sdj:NCTC13534_00771

53. IMP 1,2-hydrolase (decyclizing) (rxn30710_c), EC 2.1.2.3, 3.5.4.10
   FAICAR -> H2O + IMP  (cytosol)
   Genes: smiz:4412673_01044

54. ADENOSINE-KINASE-RXN (rxn38020_c), EC 2.7.1.20, 2.7.1.74
   ATP + Adenosine -> ADP + AMP + H+  (cytosol)
   Genes: sdj:NCTC13534_02906

55. Ureidoglycolase (rxn27429_c), EC 4.3.2.3
   Ureidoglycolate <-> Urea + Glyoxalate  (cytosol)
   Genes: aaa:Acav_1666

56. XTP pyrophosphohydrolase (rxn01962_c), EC 3.6.1.-, 3.6.1.19, 3.6.1.66
   XTP + H2O -> PPi + 2 H+ + XMP  (cytosol)
   Genes: smiz:4412673_00595 or sdj:NCTC13534_03151

57. GTP diphosphohydrolase (diphosphate-forming) (rxn33568_c), EC 3.6.1.19, 3.6.1.8
   H2O + GTP -> PPi + 2 H+ + GMP  (cytosol)
   Genes: smiz:4412673_00595 or sdj:NCTC13534_03151

58. Sulfate Adenylyltransferase (rxn33490_c), EC 2.7.7.4
   APS + PPi -> ATP + Sulfate  (cytosol)
   Genes: pmob:HG718_01310 or brk:CWS35_01960 or fer:FNB15_04195 or rpe:RPE_1761 or smiz:4412673_02152 or sdj:NCTC13534_03107 or mfn:Ga0123462_0407

59. Adenylylsulfate Kinase (rxn27688_c), EC 2.7.1.25
   ATP + APS <-> ADP + 3-phosphoadenylylsulfate + H+  (cytosol)
   Genes: pmob:HG718_01310 or brk:CWS35_01960 or fer:FNB15_04195 or rpe:RPE_1761

60. Phosphoribosylaminoimidazole-Succinocarboxamide Synthetase (rxn37546_c), EC 6.3.2.6
   ATP + L-Aspartate + 5'-Phosphoribosyl-4-carboxy-5-aminoimidazole -> SAICAR + ADP + Phosphate + 2 H+  (cytosol)
   Genes: smiz:4412673_00700 or sdj:NCTC13534_00473

61. Adenylokinase (rxn27685_c), EC 2.7.4.3
   ATP + AMP + H+ <-> 2 ADP  (cytosol)
   Genes: smiz:4412673_01309

62. Urate,Nadh:Oxygen Oxidoreductase (5-Hydroxyisourate Forming) (rxn16356_c), EC 1.14.13.113
   Urate + NADH + O2 + H+ -> 5-Hydroxyisourate + H2O + NAD  (cytosol)
   Genes: bfd:NCTC4823_00228

63. Glutamine Ribosylpyrophosphate 5-Phosphate Amidotransferase (rxn28100_c), EC 2.4.2.14
   H2O + L-Glutamine + PRPP -> 5-Phosphoribosylamine + PPi + L-Glutamate + H+  (cytosol)
   Genes: sdj:NCTC13534_04045

64. APS:ATP adenylyltransferase (rxn35431_c), EC 2.7.7.53
   ATP + APS -> AppppA + Sulfate + H+  (cytosol)
   Genes: mets:DK389_12320

65. P1,P4-Bis(5'-Adenosyl)-Tetraphosphate Adenylohydrolase (rxn00133_c), EC 3.6.1.17, 3.6.1.61
   H2O + AppppA <-> ATP + AMP + H+  (cytosol)
   Genes: opr:Ocepr_0595

66. ADP:ATP adenylyltransferase (rxn35428_c), EC 2.7.7.53
   ATP + ADP -> Phosphate + H+ + AppppA  (cytosol)
   Genes: mets:DK389_12320

67. ATP:IDP phosphotransferase (rxn33573_c), EC 2.7.4.6
   ATP + IDP <-> ADP + ITP  (cytosol)
   Genes: sdj:NCTC13534_05210

68. Inosine 5'-triphosphate pyrophosphohydrolase (rxn32148_c), EC 3.6.1.-, 3.6.1.19, 3.6.1.8
   H2O + ITP -> PPi + 2 H+ + IMP  (cytosol)
   Genes: smiz:4412673_00595 or sdj:NCTC13534_03151

69. ATP:ADP phosphatransferase (rxn14393_c)
   ->
   Genes: sdj:NCTC13534_05210 Closed in the default model.

70. Gdp Phosphotransferase (rxn33024_c), EC 2.7.4.6
   ATP + GDP <-> ADP + GTP  (cytosol)
   Genes: sdj:NCTC13534_05210

71. Atp:Didp Phosphotransferase (rxn02517_c), EC 2.7.4.6
   dIDP + ATP <-> dITP + ADP  (cytosol)
   Genes: sdj:NCTC13534_05210

72. 2'-Deoxyinosine-5'-triphosphate pyrophosphohydrolase (rxn02518_c), EC 3.6.1.-, 3.6.1.19
   dITP + H2O -> dIMP + PPi + 2 H+  (cytosol)
   Genes: smiz:4412673_00595 or sdj:NCTC13534_03151

73. 1-(5'-Phosphoribosyl)-5-Amino-4-Imidazolecarboxamide:Pyrophosphate Phosphoribosyltransferase (rxn03039_c), EC 2.4.2.7
   5-Amino-4-imidazolecarboxyamide + PRPP -> AICAR + PPi + H+  (cytosol)
   Genes: sdj:NCTC13534_02485

74. Gtp Diphosphokinase (rxn33193_c), EC 2.7.6.5
   ATP + GTP <-> AMP + 2 H+ + Guanosine 5'-triphosphate,3'-diphosphate  (cytosol)
   Genes: smiz:4412673_02081

75. Guanosine-5'-Triphosphate,3'-Diphosphate Pyrophosphatase (rxn33412_c), EC 3.6.1.11, 3.6.1.40
   Guanosine 5'-triphosphate,3'-diphosphate + H2O -> Guanosine 3',5'-bis(diphosphate) + Phosphate + H+  (cytosol)
   Genes: sdj:NCTC13534_04279 or top:TOPB45_0837

76. Guanosine-3',5'-bis(diphosphate) 3'-pyrophosphohydrolase (rxn33062_c), EC 3.1.7.2
   H2O + Guanosine 3',5'-bis(diphosphate) -> PPi + GDP  (cytosol)
   Genes: smiz:4412673_02081

Genes: msl:Msil_1887, oxy:HCG48_15465, arp:NIES39_E02730, mic:Mic7113_6168, rhl:LPU83_pLPU83d0820, sulr:B649_05835, lvn:BWR22_08240, mtt:Ftrac_1305, alti:ALE3EI_2218, aalg:AREALGSMS7_02191, bof:FQV39_14950, len:LEP3755_10520, fpf:DCC35_19885, rhoz:GXP67_13680, seon:BWZ22_11605, oac:Oscil6304_5106, rga:RGR602_CH00817, lfs:HFV01_24045, eah:FA04_13020, dfe:Dfer_0962, ter:Tery_3412, lic:LIC_13072, hlm:DV707_14965, sper:EW093_04335, same:SAMCFNEI73_pA0217, rsi:Runsl_2787, lwa:SAMEA4504053_2410, saf:SULAZ_1426, cthd:CDO33_11130, pspo:PSPO_b1783, cfm:BJL90_02685, efal:FH779_05655, cohn:KCTCHS21_32780, cbae:COR50_00485, mmet:MCMEM_1767, coh:EAV92_14570, smiz:4412673_02834, smiz:4412673_01105, bon:A361_18275, chv:CHELV3228_0390, sdj:NCTC13534_03814, ret:RHE_CH01485, sdj:NCTC13534_04975, sdj:NCTC13534_00772, sdj:NCTC13534_04279, top:TOPB45_0837, sdj:NCTC13534_02070, mja:MJ_1616, mig:Metig_1011, dsa:Desal_1551, sdj:NCTC13534_00015, ori:Q785_02475, sphz:E3D81_09740, smiz:4412673_02793, cpip:CJF12_05395, aaa:Acav_1666, sdj:NCTC13534_00372, smiz:4412673_00595, sdj:NCTC13534_03151, pmob:HG718_01310, brk:CWS35_01960, fer:FNB15_04195, rpe:RPE_1761, smiz:4412673_02152, sdj:NCTC13534_03107, mfn:Ga0123462_0407, com:CMT41_12040, smiz:4412673_01066, sera:Ser39006_019540, sdj:NCTC13534_00771, smiz:4412673_00700, sdj:NCTC13534_00473, smiz:4412673_01309, bfd:NCTC4823_00228, sdj:NCTC13534_03700, sdj:NCTC13534_04045, sdj:NCTC13534_02906, mets:DK389_12320, sdj:NCTC13534_05210, smiz:4412673_02894, smiz:4412673_01044, acin:CBP34_04590, sdj:NCTC13534_04816, smiz:4412673_02329, pet:PEIBARAKI_5178, sdj:NCTC13534_02485, smiz:4412673_03503, smiz:4412673_02081, opr:Ocepr_0595, sdj:NCTC13534_02979, sdj:NCTC13534_00012, lgu:LG3211_1955, tah:SU86_008830, mxa:MXAN_5131, ccoh:SAMEA4530647_0482, smiz:4412673_00627, smiz:4412673_01042, smiz:4412673_00902